Organism: Brevibacillus borstelensis AK1. Proteins placed by automatic annotation (unreviewed entries).

Sub-pathway: (S)-dihydroorotate from bicarbonate
Step 1 of 3: carbamoyl-phosphate synthase (glutamine-hydrolyzing) (EC 6.3.5.5); glutaminase (EC 3.5.1.2). Genes: carA (I532_02520, M8DLU1), carA (I532_11229, M8DYW8)
  hydrogencarbonate + L-glutamine + 2 ATP + H2O = carbamoyl phosphate + L-glutamate + 2 ADP + phosphate + 2 H(+) [RHEA:18633]
  L-glutamine + H2O = L-glutamate + NH4(+) [RHEA:15889]
Step 1 of 3: carbamoyl-phosphate synthase (glutamine-hydrolyzing) (EC 6.3.5.5); carbamoyl-phosphate synthase (ammonia) (EC 6.3.4.16). Genes: carB (I532_02515, M8E566), carB (I532_11224, M8E9Q7)
  hydrogencarbonate + L-glutamine + 2 ATP + H2O = carbamoyl phosphate + L-glutamate + 2 ADP + phosphate + 2 H(+) [RHEA:18633]
  hydrogencarbonate + NH4(+) + 2 ATP = carbamoyl phosphate + 2 ADP + phosphate + 2 H(+) [RHEA:18029]
Step 2 of 3: aspartate carbamoyltransferase (EC 2.1.3.2). Genes: pyrB (I532_02530, M8DDP1)
  carbamoyl phosphate + L-aspartate = N-carbamoyl-L-aspartate + phosphate + H(+) [RHEA:20013]
Step 3 of 3: dihydroorotase (EC 3.5.2.3). Genes: pyrC (I532_02525, M8DLC0)
  (S)-dihydroorotate + H2O = N-carbamoyl-L-aspartate + H(+) [RHEA:24296]

Sub-pathway: orotate from (S)-dihydroorotate (quinone route)
Step 1 of 1: dihydroorotate dehydrogenase (quinone) (EC 1.3.5.2); dihydroorotate dehydrogenase (NAD(+)) (EC 1.3.1.14). Genes: pyrD (I532_21760, M8DAX6)
  (S)-dihydroorotate + a quinone = orotate + a quinol [RHEA:30187]
  (S)-dihydroorotate + NAD(+) = orotate + NADH + H(+) [RHEA:13513]

Sub-pathway: UMP from orotate
Step 1 of 2: orotate phosphoribosyltransferase (EC 2.4.2.10). Genes: pyrE (I532_02505, M8DDN6)
  orotidine 5'-phosphate + diphosphate = orotate + 5-phospho-alpha-D-ribose 1-diphosphate [RHEA:10380]
Step 2 of 2: orotidine-5'-phosphate decarboxylase (EC 4.1.1.23). Genes: pyrF (I532_02510, M8EG40)
  orotidine 5'-phosphate + H(+) = UMP + CO2 [RHEA:11596]

Pathway: UMP biosynthesis via de novo pathway (pyrimidine metabolism) in Brevibacillus borstelensis AK1.
